Organism: Spirodela polyrhiza
Source: MapMan bin assignment (MapMan store resource 545)

Complex (9):
spipo21g0018200, spipo2g0057200, spipo3g0078100, spipo4g0063500, spipo5g0071800, spipo6g0049600, spipo7g0058900, spipo8g0017800, spipo9g0055800

Recruiting (4):
spipo17g0022200, spipo3g0025600, spipo15g0010300, spipo0g0085000

Regulatory (1):
spipo0g0187800

Regulatory (3):
spipo10g0033600, spipo18g0011800, spipo4g0080600

MapMan bin: Vesicle trafficking > anterograde trafficking > Coat protein II (COPII) coatomer machinery
Identifier: 22.1.1
Parent bin: Vesicle trafficking > anterograde trafficking
Child terms with annotated genes: Vesicle trafficking > anterograde trafficking > Coat protein II (COPII) coatomer machinery > coat protein complex (9); Vesicle trafficking > anterograde trafficking > Coat protein II (COPII) coatomer machinery > coat protein recruiting (4); Vesicle trafficking > anterograde trafficking > Coat protein II (COPII) coatomer machinery > regulatory protein (GOT1) (1); Vesicle trafficking > anterograde trafficking > Coat protein II (COPII) coatomer machinery > regulatory protein (SFT2) (3)
